Pathway: Ribosome - Rhodovulum sp. P5
KEGG pathway rhc03010
Organism: Rhodovulum sp. P5 (Prokaryotes > Bacteria > Alphaproteobacteria > Rhodovulum)
Derived from the reference map by orthology, which does not show that the pathway is active here.
Class: Genetic Information Processing > Translation

[Genes]
* RGUI_4138: 16S ribosomal RNA [K01977]
* RGUI_4155: 16S ribosomal RNA [K01977]
* RGUI_4165: 16S ribosomal RNA [K01977]
* RGUI_4135: 23S ribosomal RNA [K01980]
* RGUI_4158: 23S ribosomal RNA [K01980]
* RGUI_4168: 23S ribosomal RNA [K01980]
* RGUI_4134: 5S ribosomal RNA [K01985]
* RGUI_4159: 5S ribosomal RNA [K01985]
* RGUI_4169: 5S ribosomal RNA [K01985]
* RGUI_0545: SSU ribosomal protein S1p [K02945]
* RGUI_0280: SSU ribosomal protein [K02967]
* RGUI_1379: SSU ribosomal protein S3p (S3e) [K02982]
* RGUI_2116: SSU ribosomal protein S4p (S9e) [K02986]
* RGUI_1368: SSU ribosomal protein S5p (S2e) [K02988]
* RGUI_0330: SSU ribosomal protein [K02990]
* RGUI_1389: SSU ribosomal protein S7p (S5e) [K02992]
* RGUI_1371: SSU ribosomal protein S8p (S15Ae) [K02994]
* RGUI_0989: SSU ribosomal protein S9p (S16e) [K02996]
* RGUI_1386: SSU ribosomal protein S10p (S20e) [K02946]
* RGUI_1360: SSU ribosomal protein S11p (S14e) [K02948]
* RGUI_1390: SSU ribosomal protein S12p (S23e) [K02950]
* RGUI_1361: SSU ribosomal protein S13p (S18e) [K02952]
* RGUI_1372: SSU ribosomal protein S14p (S29e) [K02954]
* RGUI_2697: SSU ribosomal protein S15p (S13e) [K02956]
* RGUI_2965: SSU ribosomal protein S16p [K02959]
* RGUI_1376: SSU ribosomal protein S17p (S11e) [K02961]
* RGUI_0331: SSU ribosomal protein [K02963]
* RGUI_1381: SSU ribosomal protein S19p (S15e) [K02965]
* RGUI_2240: SSU ribosomal protein S20p [K02968]
* RGUI_1430: SSU ribosomal protein S21p [K02970]
* RGUI_2933: LSU ribosomal protein L1p (L10Ae) [K02863]
* RGUI_1382: LSU ribosomal protein L2p (L8e) [K02886]
* RGUI_1385: LSU ribosomal protein L3p (L3e) [K02906]
* RGUI_1384: LSU ribosomal protein L4p (L1e) [K02926]
* RGUI_1373: LSU ribosomal protein L5p (L11e) [K02931]
* RGUI_1370: LSU ribosomal protein L6p (L9e) [K02933]
* RGUI_0332: LSU ribosomal protein [K02939]
* RGUI_2935: LSU ribosomal protein L10p (P0) [K02864]
* RGUI_2932: LSU ribosomal protein L11p (L12e) [K02867]
* RGUI_2936: LSU ribosomal protein L7/L12 (P1/P2) [K02935]
* RGUI_0990: LSU ribosomal protein L13p (L13Ae) [K02871]
* RGUI_1375: LSU ribosomal protein L14p (L23e) [K02874]
* RGUI_1365: LSU ribosomal protein L15p (L27Ae) [K02876]
* RGUI_1378: LSU ribosomal protein L16p (L10e) [K02878]
* RGUI_1358: LSU ribosomal protein L17p [K02879]
* RGUI_1369: LSU ribosomal protein L18p (L5e) [K02881]
* RGUI_2960: LSU ribosomal protein L19p [K02884]
* RGUI_3155: LSU ribosomal protein L20p [K02887]
* RGUI_1017: LSU ribosomal protein L21p [K02888]
* RGUI_1380: LSU ribosomal protein L22p (L17e) [K02890]
* RGUI_1383: LSU ribosomal protein L23p (L23Ae) [K02892]
* RGUI_1374: LSU ribosomal protein L24p (L26e) [K02895]
* RGUI_0533: LSU ribosomal protein L25p [K02897]
* RGUI_1016: LSU ribosomal protein L27p [K02899]
* RGUI_4040: LSU ribosomal protein L28p [K02902]
* RGUI_1377: LSU ribosomal protein L29p (L35e) [K02904]
* RGUI_1367: LSU ribosomal protein L30p (L7e) [K02907]
* RGUI_2959: LSU ribosomal protein L31p [K02909]
* RGUI_0749: LSU ribosomal protein L32p [K02911]
* RGUI_1647: LSU ribosomal protein L33p [K02913]
* RGUI_2787: LSU ribosomal protein L34p [K02914]
* RGUI_3154: LSU ribosomal protein L35p [K02916]
* RGUI_2387: LSU ribosomal protein L36p [K02919]
